Organism: Terrihabitans soli. Proteins placed by automatic annotation (unreviewed entries).

Sub-pathway: iminoaspartate from L-aspartate (oxidase route)
Step 1 of 1: L-aspartate oxidase (EC 1.4.3.16). Genes: nadB (IZ6_16250, A0A6S6QV79)
  L-aspartate + O2 = iminosuccinate + H2O2 [RHEA:25876]

Sub-pathway: quinolinate from iminoaspartate
Step 1 of 1: quinolinate synthase (EC 2.5.1.72). Genes: nadA (IZ6_16260, A0A6S6QUW9)
  iminosuccinate + dihydroxyacetone phosphate = quinolinate + phosphate + 2 H2O + H(+) [RHEA:25888]

Sub-pathway: nicotinate D-ribonucleotide from quinolinate
Step 1 of 1: nicotinate-nucleotide diphosphorylase (carboxylating) (EC 2.4.2.19). Genes: IZ6_16240 (A0A6S6QPH1)
  nicotinate beta-D-ribonucleotide + CO2 + diphosphate = quinolinate + 5-phospho-alpha-D-ribose 1-diphosphate + 2 H(+) [RHEA:12733]

Sub-pathway: deamido-NAD(+) from nicotinate D-ribonucleotide
Step 1 of 1: nicotinate-nucleotide adenylyltransferase (EC 2.7.7.18). Genes: nadD (IZ6_01500, A0A6S6QNN3)
  nicotinate beta-D-ribonucleotide + ATP + H(+) = deamido-NAD(+) + diphosphate [RHEA:22860]

Sub-pathway: NAD(+) from deamido-NAD(+) (L-Gln route)
Step 1 of 1: NAD(+) synthase (glutamine-hydrolyzing) (EC 6.3.5.1). Genes: nadE (IZ6_11280, A0A6S6QGW4)
  deamido-NAD(+) + L-glutamine + ATP + H2O = L-glutamate + AMP + diphosphate + NAD(+) + H(+) [RHEA:24384]

Pathway: NAD(+) biosynthesis (cofactor biosynthesis) in Terrihabitans soli.
